L-serine biosynthesis in Caulobacter vibrioides CB15

Class: Amino-acid biosynthesis. Proteins placed by automatic annotation (unreviewed entries).

Sub-pathway: L-serine from 3-phospho-D-glycerate
Step 1 of 3: phosphoglycerate dehydrogenase (EC 1.1.1.95). Genes: CC_3215 (Q9A3I9)
  (2R)-3-phosphoglycerate + NAD(+) = 3-phosphooxypyruvate + NADH + H(+) [RHEA:12641]
Step 2 of 3: phosphoserine transaminase (EC 2.6.1.52). Genes: CC_3216 (Q9A3I8)
  O-phospho-L-serine + 2-oxoglutarate = 3-phosphooxypyruvate + L-glutamate [RHEA:14329]
  4-(phosphooxy)-L-threonine + 2-oxoglutarate = (R)-3-hydroxy-2-oxo-4-phosphooxybutanoate + L-glutamate [RHEA:16573]
Step 3 of 3: phosphoserine phosphatase (EC 3.1.3.3). Genes: CC_2097 (Q9A6J6)
  O-phospho-D-serine + H2O = D-serine + phosphate [RHEA:24873]
  O-phospho-L-serine + H2O = L-serine + phosphate [RHEA:21208]
